Secondary metabolism > terpenoids > methylerythritol phosphate (MEP) pathway > 2-C-methyl-D-erythritol 2,4-cyclodiphosphate synthase
Elaeis guineensis, MapMan bin assignment (PLAZA 5.0)

Identifier: 9.1.2.6
Parent bin: Secondary metabolism > terpenoids > methylerythritol phosphate (MEP) pathway

Genes assigned to this bin (2):
- p5.00_sc00002_p0423
- p5.00_sc00016_p0036
